# Predicted complex CROCC-EXOC4-KRT81-KRT86
Organism: Homo sapiens
Complex Portal accession: CPX-18810

Components:
KRT86 (Keratin, type II cuticular Hb6, UniProt O43790)
KRT81 (Keratin, type II cuticular Hb1, UniProt Q14533)
CROCC (Rootletin, UniProt Q5TZA2)
EXOC4 (Exocyst complex component 4, UniProt Q96A65)

hu.MAP: huMAP3_14032.1
Evidence: machine learning method evidence used in automatic assertion (ECO:0008004)